Organism: Candidimonas nitroreducens. Proteins placed by automatic annotation (unreviewed entries).

Sub-pathway: (S)-malate from isocitrate
Step 2 of 2: malate synthase (EC 2.3.3.9). Genes: glcB (CEY11_05220, A0A225MYE1)
  glyoxylate + acetyl-CoA + H2O = (S)-malate + CoA + H(+) [RHEA:18181]

Pathway: glyoxylate cycle (carbohydrate metabolism) in Candidimonas nitroreducens.
